Pathway: Alanine, aspartate and glutamate metabolism - Capsella rubella (pink shepherd's-purse)
KEGG pathway crb00250
Organism: Capsella rubella (pink shepherd's-purse) (Eukaryotes > Plants > Eudicots > Mustard family)
Derived from the reference map by orthology, which does not show that the pathway is active here.
Class: Metabolism > Amino acid metabolism

GABA (gamma-Aminobutyrate) shunt (module M00027, complete in this genome):
(1) L-Glutamate => 4-Aminobutanoate. L-Glutamate <=> 4-Aminobutanoate + CO2 (R00261, EC 4.1.1.15). Catalysed by glutamate decarboxylase: 17882830, 17886414, 17893083, 17895537.
(2) 4-Aminobutanoate <=> Succinate semialdehyde. 4-Aminobutanoate + Pyruvate <=> Succinate semialdehyde + L-Alanine (R10178, EC 2.6.1.96). Catalysed by 4-aminobutyrate---pyruvate transaminase: 17893100.
(3) Succinate semialdehyde => Succinate. Succinate semialdehyde + NAD+ + H2O <=> Succinate + NADH + H+ (R00713, EC 1.2.1.24). Catalysed by succinate-semialdehyde dehydrogenase, mitochondrial: 17894487.

Further reactions:
L-Glutamate <=> Ammonia + 2-Oxoglutarate. L-Glutamate + NAD+ + H2O <=> 2-Oxoglutarate + Ammonia + NADH + H+ (R00243, EC 1.4.1.3). Catalysed by glutamate dehydrogenase (NAD(P)+): 17883255, 17883508, 17892004.
L-Glutamine + 2-Oxoglutarate => L-Glutamate. 2 L-Glutamate + NAD+ <=> L-Glutamine + 2-Oxoglutarate + NADH + H+ (R00093, EC 1.4.1.14). Catalysed by glutamate synthase (NADH): 17876423.
L-Glutamate <=> Ammonia + 2-Oxoglutarate. L-Glutamate + NADP+ + H2O <=> 2-Oxoglutarate + Ammonia + NADPH + H+ (R00248, EC 1.4.1.3, 1.4.1.4). Catalysed by glutamate dehydrogenase (NAD(P)+): 17883255, 17883508, 17892004; glutamate dehydrogenase (NADP+): 17900470.
L-Glutamate => L-Glutamine. ATP + L-Glutamate + Ammonia <=> ADP + Orthophosphate + L-Glutamine (R00253, EC 6.3.1.2). Catalysed by glutamine synthetase: 17878811, 17879721, 17883809, 17890678, 17894226, 17899478.
L-Glutamine => Ammonia + L-Glutamate. L-Glutamine + H2O <=> L-Glutamate + Ammonia (R00256, EC 6.3.5.5). Catalysed by carbamoyl-phosphate synthase large subunit: 17900221; carbamoyl-phosphate synthase small subunit: 17885851.
L-Glutamine => Carbamoyl phosphate. 2 ATP + L-Glutamine + HCO3- + H2O <=> 2 ADP + Orthophosphate + L-Glutamate + Carbamoyl phosphate (R00575, EC 6.3.5.5). Catalysed by carbamoyl-phosphate synthase large subunit: 17900221; carbamoyl-phosphate synthase small subunit: 17885851.
2-Oxoglutaramate => 2-Oxoglutarate. 2-Oxoglutaramate + H2O <=> 2-Oxoglutarate + Ammonia (R00269, EC 3.5.1.3). Catalysed by omega-amidase: 17884333.
L-Glutamine => D-Glucosamine 6-phosphate. L-Glutamine + D-Fructose 6-phosphate <=> L-Glutamate + D-Glucosamine 6-phosphate (R00768, EC 2.6.1.16). Catalysed by glutamine---fructose-6-phosphate transaminase (isomerizing): 17893981.
L-Glutamine => 5-Phosphoribosylamine. 5-Phosphoribosylamine + Diphosphate + L-Glutamate <=> L-Glutamine + 5-Phospho-alpha-D-ribose 1-diphosphate + H2O (R01072, EC 2.4.2.14). Catalysed by amidophosphoribosyltransferase: 17877936, 17880731, 17893109.
(S)-1-Pyrroline-5-carboxylate <=> L-Glutamate. (S)-1-Pyrroline-5-carboxylate + NAD+ + 2 H2O <=> L-Glutamate + NADH + H+ (R00707, EC 1.2.1.88). Catalysed by 1-pyrroline-5-carboxylate dehydrogenase: 17876941.
(S)-1-Pyrroline-5-carboxylate <=> L-Glutamate. (S)-1-Pyrroline-5-carboxylate + NADP+ + 2 H2O <=> L-Glutamate + NADPH + H+ (R00708, EC 1.2.1.88). Catalysed by 1-pyrroline-5-carboxylate dehydrogenase: 17876941.
L-Alanine <=> Pyruvate. L-Alanine + 2-Oxoglutarate <=> Pyruvate + L-Glutamate (R00258, EC 2.6.1.2). Catalysed by alanine transaminase: 17894960, 17898997; glutamate--glyoxylate aminotransferase: 17895448, 17897757.
L-Alanine => Pyruvate. L-Alanine + Glyoxylate <=> Pyruvate + Glycine (R00369, EC 2.6.1.44). Catalysed by alanine-glyoxylate transaminase / (R)-3-amino-2-methylpropionate-pyruvate transaminase: 17879955, 17888951, 17892432; alanine-glyoxylate transaminase / serine-glyoxylate transaminase / serine-pyruvate transaminase: 17893108; glutamate--glyoxylate aminotransferase: 17895448, 17897757.
2-Oxosuccinamate => Oxaloacetate. 2-Oxosuccinamate + H2O <=> Oxaloacetate + Ammonia (R00348, EC 3.5.1.3). Catalysed by omega-amidase: 17884333.
L-Aspartate <=> Oxaloacetate. L-Aspartate + 2-Oxoglutarate <=> Oxaloacetate + L-Glutamate (R00355, EC 2.6.1.1). Catalysed by aspartate aminotransferase, chloroplastic: 17878587; aspartate aminotransferase, cytoplasmic: 17881156, 17882445, 17896323; aspartate aminotransferase, mitochondrial: 17888564.
L-Aspartate => Oxaloacetate. L-Aspartate + H2O + Oxygen <=> Oxaloacetate + Ammonia + Hydrogen peroxide (R00357, EC 1.4.3.16). Catalysed by L-aspartate oxidase: 17883539.
L-Asparagine => L-Aspartate. L-Asparagine + H2O <=> L-Aspartate + Ammonia (R00485, EC 3.5.1.1). Catalysed by L-asparaginase / beta-aspartyl-peptidase: 17882868, 17892188.
L-Aspartate <=> L-Asparagine. ATP + L-Aspartate + L-Glutamine + H2O <=> AMP + Diphosphate + L-Asparagine + L-Glutamate (R00578, EC 6.3.5.4). Catalysed by asparagine synthase (glutamine-hydrolysing): 17876228, 17882420, 17886916.
L-Aspartate => N6-(1,2-Dicarboxyethyl)-AMP. GTP + IMP + L-Aspartate <=> GDP + Orthophosphate + N6-(1,2-Dicarboxyethyl)-AMP (R01135, EC 6.3.4.4). Catalysed by adenylosuccinate synthase: 17885255.
N6-(1,2-Dicarboxyethyl)-AMP => Fumarate. N6-(1,2-Dicarboxyethyl)-AMP <=> Fumarate + AMP (R01083, EC 4.3.2.2). Catalysed by adenylosuccinate lyase: 17877443.
L-Aspartate => N-Carbamoyl-L-aspartate. Carbamoyl phosphate + L-Aspartate <=> Orthophosphate + N-Carbamoyl-L-aspartate (R01397, EC 2.1.3.2). Catalysed by aspartate carbamoyltransferase catalytic subunit: 17890741.
L-Aspartate => N-(L-Arginino)succinate. ATP + L-Citrulline + L-Aspartate <=> AMP + Diphosphate + N-(L-Arginino)succinate (R01954, EC 6.3.4.5). Catalysed by argininosuccinate synthase: 17879674.
N-(L-Arginino)succinate => Fumarate. N-(L-Arginino)succinate <=> Fumarate + L-Arginine (R01086, EC 4.3.2.1). Catalysed by argininosuccinate lyase: 17881058.

Modules complete in this genome:
GABA (gamma-Aminobutyrate) shunt (M00027)
